Lysine degradation in Brucella abortus (strain 2308)
Subsystem of Path2Models BMID000000141709, a genome-scale metabolic model of Brucella abortus (strain 2308). It holds 10 reactions and 19 genes.
The model assigns no subsystems; reactions are grouped by the KEGG pathway of their KEGG reaction, so a group may be only a fragment of its pathway. Arrows are two-way because the pipeline did not curate directions.

1. (S)-3-Hydroxybutanoyl-CoA hydro-lyase, EC 4.2.1.-, 4.2.1.116, 4.2.1.17, 4.2.1.55
   H2O + crotonoyl-CoA(4-) <=> (S)-3-hydroxybutanoyl-CoA(4-)  (intracellular)
   Genes: BAB1_2185 or BAB2_0444
   KEGG R03026

2. (S)-3-Hydroxybutanoyl-CoA:NAD+ oxidoreductase, EC 1.1.1.157, 1.1.1.211, 1.1.1.35
   H(+) + NADH(2-) + acetoacetyl-CoA(4-) <=> (S)-3-hydroxybutanoyl-CoA(4-) + NAD(+)  (intracellular)
   Genes: BAB2_0444 or BAB1_1970 or BAB2_1045
   KEGG R01975

3. 4-Trimethylammoniobutanal:NAD+ 1-oxidoreductase, EC 1.2.1.3, 1.2.1.47
   H2O + NAD(+) + 4-trimethylammoniobutanal <=> 2 H(+) + NADH(2-) + 4-(trimethylammonio)butanoate  (intracellular)
   Genes: BAB1_0211 or BAB2_0327 or BAB2_0566 or BAB2_0976
   KEGG R03283

4. Butanoyl-CoA:(acceptor) 2,3-oxidoreductase, EC 1.3.1.44, 1.3.8.1, 1.3.99.2
   H(+) + NADH(2-) + crotonoyl-CoA(4-) <=> butanoyl-CoA + NAD(+)  (intracellular)
   Genes: BAB1_0440 or BAB2_0442
   KEGG R01171

5. N6-(L-1,3-Dicarboxypropyl)-L-lysine:NAD+ oxidoreductase, EC 1.5.1.9
   H2O + L-saccharopine + NAD(+) <=> H(+) + NADH(2-) + allysine zwitterion + L-glutamate  (intracellular)
   Genes: MetaCyc_GJOQ_2858_MONOMER or MetaCyc_GJOQ_371_MONOMER
   KEGG R02313

6. Acetyl-CoA:acetyl-CoA C-acetyltransferase, EC 2.3.1.16, 2.3.1.9
   CoA + acetoacetyl-CoA(4-) <=> 2 acetyl-CoA(4-)  (intracellular)
   Genes: BAB1_1783 or BAB2_0443 or BAB2_0790
   KEGG R00238

7. D-Lysine:2-oxocarboxylate aminotransferase, EC 2.6.1.21
   a 2-oxocarboxylate + D-lysinium(1+) <=> a D-amino acid + 6-amino-2-oxohexanoic acid zwitterion  (intracellular)
   Genes: BAB2_0301
   KEGG R02851

8. 2-Oxoadipate:lipoamde 2-oxidoreductase(decarboxylating and acceptor-succinylating), EC 1.2.4.2
   2 H(+) + 2-oxoadipate(2-) + Enzyme N6-(lipoyl)lysine <=> CO(2) + [Dihydrolipoyllysine-residue succinyltransferase] S-glutaryldihydrolipoyllysine  (intracellular)
   Genes: BAB1_1923
   KEGG R01940

9. Glutaryl-CoA:dihydrolipoamide S-succinyltransferase, EC 2.3.1.61
   dihydrolipoylprotein + glutaryl-CoA(5-) <=> CoA + [Dihydrolipoyllysine-residue succinyltransferase] S-glutaryldihydrolipoyllysine  (intracellular)
   Genes: BAB1_1922
   KEGG R02571

10. Glutaryl-CoA:(acceptor) 2,3-oxidoreductase (decarboxylating), EC 1.3.8.6, 1.3.99.7
   CO(2) + crotonoyl-CoA(4-) + a reduced electron-transfer flavoprotein <=> Electron-transferring flavoprotein + glutaryl-CoA(5-)  (intracellular)
   Genes: BAB1_1109
   KEGG R02488